Beta-carotene biosynthesis in Aspergillus phoenicis ATCC 13157

Class: Carotenoid biosynthesis. Proteins placed by automatic annotation (unreviewed entries).

Member: lycopene beta-cyclase (EC 5.5.1.19); 15-cis-phytoene synthase (EC 2.5.1.32). Genes: M752DRAFT_308068 (A0A370P7Q8)
  all-trans-lycopene = gamma-carotene [RHEA:32219]
  gamma-carotene = all-trans-beta-carotene [RHEA:32239]
  2 (2E,6E,10E)-geranylgeranyl diphosphate = 15-cis-phytoene + 2 diphosphate [RHEA:34475]
